Organism: Pandoraea horticolens. Proteins placed by automatic annotation (unreviewed entries).

Sub-pathway: glycolate from 2-phosphoglycolate
Step 1 of 1: phosphoglycolate phosphatase (EC 3.1.3.18). Genes: PHO31112_02870 (A0A5E4VTX7)
  2-phosphoglycolate + H2O = glycolate + phosphate [RHEA:14369]

Pathway: glycolate biosynthesis (organic acid metabolism) in Pandoraea horticolens.
